# Glycerolipid metabolism - Zunongwangia profunda
KEGG pathway zpr00561
Organism: Zunongwangia profunda (Prokaryotes > Bacteria > Bacteroidota > Zunongwangia)
Projected from a reference pathway through KEGG orthologs, so not all of it need apply to this organism.
Class: Metabolism > Lipid metabolism

Reactions
1-Acyl-sn-glycerol 3-phosphate => Phosphatidate. Phosphatidate + CoA <=> 1-Acyl-sn-glycerol 3-phosphate + Acyl-CoA (R02241, EC 2.3.1.51). Catalysed by 1-acyl-sn-glycerol-3-phosphate acyltransferase: ZPR_0126, ZPR_0080.
Glycerol => sn-Glycerol 3-phosphate. ATP + Glycerol <=> ADP + sn-Glycerol 3-phosphate (R00847, EC 2.7.1.30). Catalysed by glycerol kinase: ZPR_0767.
Glycerol <=> D-Glyceraldehyde. Glycerol + NADP+ <=> D-Glyceraldehyde + NADPH + H+ (R01041, EC 1.1.1.2). Catalysed by alcohol dehydrogenase (NADP+): ZPR_1868; alcohol dehydrogenase (NADP+): ZPR_1656.
